# O-Antigen nucleotide sugar biosynthesis - Arachis duranensis
KEGG pathway adu00541
Organism: Arachis duranensis (Eukaryotes > Plants > Eudicots > Pea family)
Derived from the reference map by orthology, which does not show that the pathway is active here.
Only part of this genome's gene assignments is listed here.
Class: Metabolism > Glycan biosynthesis and metabolism

[GDP-L-Fuc biosynthesis, GDP-Man => GDP-L-Fuc (module M01016, complete in this genome)]
1. GDP-mannose => GDP-4-dehydro-6-deoxy-D-mannose. GDP-mannose <=> GDP-4-dehydro-6-deoxy-D-mannose + H2O (R00888, EC 4.2.1.47). Catalysed by GDPmannose 4,6-dehydratase: 107488051.
2. GDP-4-dehydro-6-deoxy-D-mannose => GDP-L-fucose. GDP-L-fucose + NADP+ <=> GDP-4-dehydro-6-deoxy-D-mannose + NADPH + H+ (R05692, EC 1.1.1.271). Catalysed by GDP-L-fucose synthase: 107485107.

[CMP-KDO biosynthesis, ribulose-5P => CMP-KDO (module M00063, partly present)]
1. D-Ribulose 5-phosphate <=> D-Arabinose 5-phosphate. D-Arabinose 5-phosphate <=> D-Ribulose 5-phosphate (R01530, EC 5.3.1.13). Catalysed by arabinose-5-phosphate isomerase: 107491748.
2. D-Arabinose 5-phosphate => 3-Deoxy-D-manno-octulosonate 8-phosphate. 3-Deoxy-D-manno-octulosonate 8-phosphate + Orthophosphate <=> Phosphoenolpyruvate + D-Arabinose 5-phosphate + H2O (R03254, EC 2.5.1.55). Catalysed by 2-dehydro-3-deoxyphosphooctonate aldolase (KDO 8-P synthase): 107486069.
3. 3-Deoxy-D-manno-octulosonate 8-phosphate => 3-Deoxy-D-manno-octulosonate. Reaction R03350.
4. 3-Deoxy-D-manno-octulosonate => CMP-3-deoxy-D-manno-octulosonate. CTP + 3-Deoxy-D-manno-octulosonate <=> Diphosphate + CMP-3-deoxy-D-manno-octulosonate (R03351, EC 2.7.7.38). Catalysed by 3-deoxy-manno-octulosonate cytidylyltransferase (CMP-KDO synthetase): 107478445.

[Further reactions]
- UDP-glucose => UDP-glucuronate. UDP-glucose + H2O + 2 NAD+ <=> UDP-glucuronate + 2 NADH + 2 H+ (R00286, EC 1.1.1.22). Catalysed by UDPglucose 6-dehydrogenase: 107468481, 107471209, 107481492, 107486663, 107489110.
- UDP-glucose => UDP-4-dehydro-6-deoxy-D-glucose. UDP-glucose <=> UDP-4-dehydro-6-deoxy-D-glucose + H2O (R00293, EC 4.2.1.76). Catalysed by UDP-glucose 4,6-dehydratase: 107459728, 107478481, 107496545.
- D-Mannose 1-phosphate <=> GDP-mannose. GTP + D-Mannose 1-phosphate <=> Diphosphate + GDP-mannose (R00885, EC 2.7.7.13). Catalysed by mannose-1-phosphate guanylyltransferase: 107457760, 107480872, 107491366.
- Ferricytochrome b5 => Ferrocytochrome b5. NADH + 2 Ferricytochrome b5 <=> NAD+ + 2 Ferrocytochrome b5 + H+ (R00100, EC 1.6.2.2). Catalysed by cytochrome-b5 reductase: 107462724, 107469827, 107494304.
- D-Glucose 1-phosphate <=> UDP-glucose. UTP + D-Glucose 1-phosphate <=> Diphosphate + UDP-glucose (R00289, EC 2.7.7.64, 2.7.7.9). Catalysed by UTP--glucose-1-phosphate uridylyltransferase: 107466531, 107481004; UDP-sugar pyrophosphorylase: 107460668; UTP---glucose-1-phosphate uridylyltransferase: 107469406.
- N-Acetyl-alpha-D-glucosamine 1-phosphate => UDP-N-acetyl-alpha-D-glucosamine. UTP + N-Acetyl-alpha-D-glucosamine 1-phosphate <=> Diphosphate + UDP-N-acetyl-alpha-D-glucosamine (R00416, EC 2.7.7.23). Catalysed by UDP-N-acetylglucosamine/UDP-N-acetylgalactosamine diphosphorylase: 107481634.

[Modules complete in this genome]
- GDP-L-Fuc biosynthesis, GDP-Man => GDP-L-Fuc (M01016)
- UDP-L-Rha biosynthesis, UDP-Glc => UDP-L-Rha (M01021)
